Organism: Paenibacillus piri. Proteins placed by automatic annotation (unreviewed entries).

Sub-pathway: NH(3) and pyruvate from L-alanine
Step 1 of 1: alanine dehydrogenase (EC 1.4.1.1). Genes: ald (E1757_05255, A0A4R5KWB6)
  L-alanine + NAD(+) + H2O = pyruvate + NH4(+) + NADH + H(+) [RHEA:18405]

Pathway: L-alanine degradation via dehydrogenase pathway (amino-acid degradation) in Paenibacillus piri.
